L-valine biosynthesis in Roseivirga ehrenbergii

Class: Amino-acid biosynthesis. Proteins placed by automatic annotation (unreviewed entries).

Sub-pathway: L-valine from pyruvate
Step 1 of 4: acetolactate synthase (EC 2.2.1.6). Genes: MB14_07670 (A0A150X8Q7), MB14_07675 (A0A150X8X6)
  2 pyruvate + H(+) = (2S)-2-acetolactate + CO2 [RHEA:25249]
Step 3 of 4: dihydroxy-acid dehydratase (EC 4.2.1.9). Genes: ilvD (MB14_07680, A0A150X8K5)
  (2R,3R)-2,3-dihydroxy-3-methylpentanoate = (S)-3-methyl-2-oxopentanoate + H2O [RHEA:27694]
  (2R)-2,3-dihydroxy-3-methylbutanoate = 3-methyl-2-oxobutanoate + H2O [RHEA:24809]
Step 4 of 4: branched-chain-amino-acid transaminase (EC 2.6.1.42). Genes: ilvE (MB14_07685, A0A150X8Q0)
  L-isoleucine + 2-oxoglutarate = (S)-3-methyl-2-oxopentanoate + L-glutamate [RHEA:24801]
  L-valine + 2-oxoglutarate = 3-methyl-2-oxobutanoate + L-glutamate [RHEA:24813]
  L-leucine + 2-oxoglutarate = 4-methyl-2-oxopentanoate + L-glutamate [RHEA:18321]
Step 4 of 4: branched-chain-amino-acid transaminase (EC 2.6.1.42). Genes: MB14_01465 (A0A150XTM3)
  L-valine + 2-oxoglutarate = 3-methyl-2-oxobutanoate + L-glutamate [RHEA:24813]
  L-leucine + 2-oxoglutarate = 4-methyl-2-oxopentanoate + L-glutamate [RHEA:18321]
  L-isoleucine + 2-oxoglutarate = (S)-3-methyl-2-oxopentanoate + L-glutamate [RHEA:24801]

Not placed at a step:
Other members. Genes: MB14_07665 (A0A150X8P2)
